# Glycerophospholipid metabolism - Actinobacillus genomosp. 1
KEGG pathway agp00564
Organism: Actinobacillus genomosp. 1 (Prokaryotes > Bacteria > other Gammaproteobacteria > Actinobacillus)
Genes are placed on KEGG's reference pathway by orthology. The organism may not use every step.
Class: Metabolism > Lipid metabolism

Phosphatidylethanolamine (PE) biosynthesis, PA => PS => PE (module M00093, complete in this genome):
1) Phosphatidate => CDP-diacylglycerol. CTP + Phosphatidate <=> Diphosphate + CDP-diacylglycerol (R01799, EC 2.7.7.41). Catalysed by phosphatidate cytidylyltransferase: NYR63_02240.
2) CDP-diacylglycerol => Phosphatidylserine. CDP-diacylglycerol + L-Serine <=> CMP + Phosphatidylserine (R01800, EC 2.7.8.8). Catalysed by CDP-diacylglycerol---serine O-phosphatidyltransferase: pssA (NYR63_00215).
3) Phosphatidylserine => Phosphatidylethanolamine. Phosphatidylserine <=> Phosphatidylethanolamine + CO2 (R02055, EC 4.1.1.65). Catalysed by phosphatidylserine decarboxylase: asd (NYR63_07850).

Further reactions:
* 1,2-Diacyl-sn-glycerol => Phosphatidate. ATP + 1,2-Diacyl-sn-glycerol <=> ADP + Phosphatidate (R02240, EC 2.7.1.107). Catalysed by diacylglycerol kinase (ATP): NYR63_04035.
* sn-Glycero-3-phosphocholine => sn-Glycerol 3-phosphate + Choline. sn-Glycero-3-phosphocholine + H2O <=> Choline + sn-Glycerol 3-phosphate (R01030, EC 3.1.4.46). Catalysed by glycerophosphoryl diester phosphodiesterase: glpQ (NYR63_02065), NYR63_07390.
* sn-Glycerol 3-phosphate <=> Glycerone phosphate. sn-Glycerol 3-phosphate + NAD+ <=> Glycerone phosphate + NADH + H+ (R00842, EC 1.1.1.94). Catalysed by glycerol-3-phosphate dehydrogenase (NAD(P)+): gpsA (NYR63_07795).
* 1-Acyl-sn-glycerol 3-phosphate => Phosphatidate. Phosphatidate + CoA <=> 1-Acyl-sn-glycerol 3-phosphate + Acyl-CoA (R02241, EC 2.3.1.51). Catalysed by 1-acyl-sn-glycerol-3-phosphate acyltransferase: NYR63_08065.
* sn-Glycerol 3-phosphate <=> Glycerone phosphate. sn-Glycerol 3-phosphate + NADP+ <=> Glycerone phosphate + NADPH + H+ (R00844, EC 1.1.1.94). Catalysed by glycerol-3-phosphate dehydrogenase (NAD(P)+): gpsA.
* sn-Glycerol 3-phosphate <=> Glycerone phosphate. sn-Glycerol 3-phosphate + FAD <=> Glycerone phosphate + FADH2 (R00848, EC 1.1.5.3). Catalysed by glycerol-3-phosphate dehydrogenase: glpA (NYR63_02070); glycerol-3-phosphate dehydrogenase subunit B: glpB (NYR63_02075); glycerol-3-phosphate dehydrogenase subunit C: glpC (NYR63_02080).
* sn-Glycerol 3-phosphate => 1-Acyl-sn-glycerol 3-phosphate. sn-Glycerol 3-phosphate + Acyl-CoA <=> 1-Acyl-sn-glycerol 3-phosphate + CoA (R00851, EC 2.3.1.15). Catalysed by glycerol-3-phosphate O-acyltransferase: plsB (NYR63_05755).
* sn-Glycerol 3-phosphate => CDP-glycerol. CTP + sn-Glycerol 3-phosphate <=> Diphosphate + CDP-glycerol (R00856, EC 2.7.7.39). Catalysed by glycerol-3-phosphate cytidylyltransferase: tagD (NYR63_08515).
* sn-Glycerol 3-phosphate => 1-Acyl-sn-glycerol 3-phosphate. Acyl phosphate + sn-Glycerol 3-phosphate <=> 1-Acyl-sn-glycerol 3-phosphate + Orthophosphate (R12241, EC 2.3.1.275). Catalysed by acyl phosphate:glycerol-3-phosphate acyltransferase: plsY (NYR63_07135).
* sn-Glycero-3-phosphoethanolamine => Ethanolamine + sn-Glycerol 3-phosphate. sn-Glycero-3-phosphoethanolamine + H2O <=> Ethanolamine + sn-Glycerol 3-phosphate (R01470, EC 3.1.4.46). Catalysed by glycerophosphoryl diester phosphodiesterase: glpQ, NYR63_07390.
* CDP-diacylglycerol => Phosphatidylglycerophosphate. CDP-diacylglycerol + sn-Glycerol 3-phosphate <=> CMP + Phosphatidylglycerophosphate (R01801, EC 2.7.8.5). Catalysed by CDP-diacylglycerol---glycerol-3-phosphate 3-phosphatidyltransferase: pgsA (NYR63_01520).
* Phosphatidylglycerophosphate => Phosphatidylglycerol. Phosphatidylglycerophosphate + H2O <=> Phosphatidylglycerol + Orthophosphate (R02029, EC 3.1.3.27). Catalysed by phosphatidylglycerophosphatase A: NYR63_01070; phosphatidylglycerophosphatase B: NYR63_02260.

Modules complete in this genome:
* Phosphatidylethanolamine (PE) biosynthesis, PA => PS => PE (M00093)
